Organism: Cardiobacterium valvarum. Proteins placed by automatic annotation (unreviewed entries).

Sub-pathway: sn-glycerol 3-phosphate from glycerol
Step 1 of 1: glycerol kinase (EC 2.7.1.30). Genes: glpK (NCTC13294_00923, A0A381E4D5)
  glycerol + ATP = sn-glycerol 3-phosphate + ADP + H(+) [RHEA:21644]

Pathway: glycerol degradation via glycerol kinase pathway (polyol metabolism) in Cardiobacterium valvarum.
